Molybdopterin biosynthesis in Heliocybe sulcata

Class: Cofactor biosynthesis. Proteins placed by automatic annotation (unreviewed entries).

Member: molybdopterin molybdotransferase (EC 2.10.1.1); molybdopterin adenylyltransferase (EC 2.7.7.75). Genes: OE88DRAFT_1731130 (A0A5C3NCL6)
  adenylyl-molybdopterin + molybdate = Mo-molybdopterin + AMP + H(+) [RHEA:35047]
  molybdopterin + ATP + H(+) = adenylyl-molybdopterin + diphosphate [RHEA:31331]
Member: cyclic pyranopterin monophosphate synthase (EC 4.6.1.17); GTP 3',8-cyclase (EC 4.1.99.22). Genes: OE88DRAFT_1670365 (A0A5C3NHR3)
  (8S)-3',8-cyclo-7,8-dihydroguanosine 5'-triphosphate = cyclic pyranopterin phosphate + diphosphate [RHEA:49580]
  GTP + AH2 + S-adenosyl-L-methionine = (8S)-3',8-cyclo-7,8-dihydroguanosine 5'-triphosphate + 5'-deoxyadenosine + L-methionine + A + H(+) [RHEA:49576]
Other members. Genes: OE88DRAFT_1635801 (A0A5C3MSD9)
